Phenylalanine metabolism - Parasalinivibrio latis
KEGG pathway plas00360
Organism: Parasalinivibrio latis (Prokaryotes > Bacteria > other Gammaproteobacteria > Parasalinivibrio)
Derived from the reference map by orthology, which does not show that the pathway is active here.
Only part of this genome's gene assignments is listed here.
Class: Metabolism > Amino acid metabolism

Reactions
Phenylpyruvate <=> L-Phenylalanine. L-Phenylalanine + 2-Oxoglutarate <=> Phenylpyruvate + L-Glutamate (R00694, EC 2.6.1.57, 2.6.1.9). Catalysed by histidinol-phosphate aminotransferase: hisC (NF212_11820); aromatic-amino-acid transaminase: NF212_07500.
L-Phenylalanine => 2-Phenylacetamide. L-Phenylalanine + Oxygen <=> 2-Phenylacetamide + CO2 (R00698, EC 1.11.1.21). Catalysed by catalase-peroxidase: katG (NF212_22190).
L-Phenylalanine => L-Tyrosine. Tetrahydrobiopterin + L-Phenylalanine + Oxygen <=> Dihydrobiopterin + L-Tyrosine + H2O (R01795, EC 1.14.16.1). Catalysed by phenylalanine-4-hydroxylase: phhA (NF212_23965).
